Cellular respiration > tricarboxylic acid cycle > 2-oxoglutarate dehydrogenase complex > component E2
Allium sativum, MapMan bin assignment (PLAZA 5.0)

Identifier: 2.3.4.2
Parent bin: Cellular respiration > tricarboxylic acid cycle > 2-oxoglutarate dehydrogenase complex

Genes assigned to this bin (3):
- Asa3G03065
- Asa3G03062
- Asa5G01613
